# Grik2
Organism: Mus musculus (translated from human by orthology)
Evidence: text mining, prediction, high-throughput screens or automatic expansion of pathway diagrams; not curated as such by hand
Identifier: P39087
Protein name: Glutamate receptor ionotropic, kainate 2

Text-mined or predicted regulation:
- Ar (Androgen receptor) regulates transcription of Grik2 [HTRIdb, ReMap, DoRothEA confidence D; PMID 20610535]
- Fos (Protein c-Fos) induces transcription of Grik2 [GEREDB; PMID 11925568]
- Transcription factors without a cited paper, each regulates transcription of Grik2: Ahr, Arnt, Eomes, Foxa2, Foxo1, Gtf2b, Hoxb13, Lef1, Nanog, Nme2, Onecut1, Otx2, Pax8, Pdx1, Pou4f2, Pou5f1, Smad3, Znf750 [ReMap, DoRothEA confidence D]; Cebpa, Ctcf, Egr1, Esr1, Gata3, Hnf4a, Mitf, Prdm14, Runx1, Stat1, Tal1, Tfap2c, Tp53 [PAZAR, DoRothEA confidence D]; Foxa1, Gata2, Sox2 [PAZAR, ReMap, DoRothEA confidence B]